AMP biosynthesis via salvage pathway in Sulfuricaulis limicola

Class: Purine metabolism. Proteins placed by automatic annotation (unreviewed entries).

Sub-pathway: AMP from ADP
Step 1 of 1: adenylate kinase (EC 2.7.4.3). Genes: adk (SCL_0321, A0A1B4XCU6), adk (SCL_0535, A0A1B4XDH0)
  AMP + ATP = 2 ADP [RHEA:12973]
